Organism: Lonsdalea quercina. Proteins placed by automatic annotation (unreviewed entries).

Member: preQ1 synthase (EC 1.7.1.13). Genes: queF (SAMN02982996_02185, A0A1H4D7M8)
  7-aminomethyl-7-carbaguanine + 2 NADP(+) = 7-cyano-7-carbaguanine + 2 NADPH + 3 H(+) [RHEA:13409]
Member: tRNA-guanosine(34) preQ1 transglycosylase (EC 2.4.2.29). Genes: tgt (SAMN02982996_00418, A0A1H3WBD3)
  7-aminomethyl-7-carbaguanine + guanosine(34) in tRNA = 7-aminomethyl-7-carbaguanosine(34) in tRNA + guanine [RHEA:24104]
Member: S-adenosylmethionine:tRNA ribosyltransferase-isomerase (EC 2.4.99.17). Genes: queA (SAMN02982996_00419, A0A1H3WBE5)
  7-aminomethyl-7-carbaguanosine(34) in tRNA + S-adenosyl-L-methionine = epoxyqueuosine(34) in tRNA + adenine + L-methionine + 2 H(+) [RHEA:32155]
Member: epoxyqueuosine reductase (EC 1.17.99.6). Genes: queH (SAMN02982996_01837, A0A1H4BWE1)
  epoxyqueuosine(34) in tRNA + AH2 = queuosine(34) in tRNA + A + H2O [RHEA:32159]

Pathway: tRNA-queuosine biosynthesis (trna modification) in Lonsdalea quercina.
